A KEGG organism pathway
Organism: Escherichia sp. E4742 (Prokaryotes > Bacteria > Enterobacteria > Escherichia)
Genes are placed on KEGG's reference pathway by orthology. The organism may not use every step.

## Reactions
* 1D-myo-Inositol 3-phosphate => myo-Inositol. 1D-myo-Inositol 3-phosphate + H2O <=> myo-Inositol + Orthophosphate (R01187, EC 3.1.3.25). Catalysed by myo-inositol-1(or 4)-monophosphatase: suhB (FEM44_02655).
* Inositol 1-phosphate => myo-Inositol. Inositol 1-phosphate + H2O <=> myo-Inositol + Orthophosphate (R01185, EC 3.1.3.25). Catalysed by myo-inositol-1(or 4)-monophosphatase: suhB.
* Glycerone phosphate => D-Glyceraldehyde 3-phosphate. D-Glyceraldehyde 3-phosphate <=> Glycerone phosphate (R01015, EC 5.3.1.1). Catalysed by triosephosphate isomerase (TIM): tpiA (FEM44_11265).
* myo-Inositol 4-phosphate => myo-Inositol. myo-Inositol 4-phosphate + H2O <=> myo-Inositol + Orthophosphate (R01186, EC 3.1.3.25). Catalysed by myo-inositol-1(or 4)-monophosphatase: suhB.
* Phytic acid => Inositol 1,2,3,5,6-pentakisphosphate. Phytic acid + H2O <=> Inositol 1,2,3,5,6-pentakisphosphate + Orthophosphate (R03372, EC 3.1.3.26). Catalysed by 4-phytase / acid phosphatase: FEM44_19790.

This pathway is Inositol phosphate metabolism - Escherichia sp. E4742.
KEGG pathway esz00562
Class: Metabolism > Carbohydrate metabolism
